Pathway: Porphyrin metabolism - Thermobacillus composti
KEGG pathway tco00860
Organism: Thermobacillus composti (Prokaryotes > Bacteria > Bacilli > Thermobacillus)
Genes are placed on KEGG's reference pathway by orthology. The organism may not use every step.
Class: Metabolism > Metabolism of cofactors and vitamins

Porphyrins are a group of chemical compounds with the backbone ring structure consisting of four linked pyrrole units. Metal complexes of porphyrins, as well as those of corrinoids with the one-carbon shorter ring structure, play important biological roles. They include iron-containing heme, magnesium-containing chlorophyll, nickel-containing coenzyme F430 and cobalt-containing cobamide (such as vitamin B12 coenzyme) as shown in this map.

## Heme biosynthesis, plants and bacteria, glutamate => heme (module M00121, complete in this genome)
1. L-Glutamate => L-Glutamyl-tRNA(Glu). tRNA(Glu) + L-Glutamate + ATP <=> L-Glutamyl-tRNA(Glu) + Diphosphate + AMP (R05578, EC 6.1.1.17). Catalysed by glutamyl-tRNA synthetase: Theco_1596.
2. L-Glutamyl-tRNA(Glu) => (S)-4-Amino-5-oxopentanoate. L-Glutamyl-tRNA(Glu) + NADPH + H+ <=> (S)-4-Amino-5-oxopentanoate + tRNA(Glu) + NADP+ (R04109, EC 1.2.1.70). Catalysed by glutamyl-tRNA reductase: Theco_2575.
3. (S)-4-Amino-5-oxopentanoate => 5-Aminolevulinate. 5-Aminolevulinate <=> (S)-4-Amino-5-oxopentanoate (R02272, EC 5.4.3.8). Catalysed by glutamate-1-semialdehyde 2,1-aminomutase: Theco_2568, Theco_3153.
4. 5-Aminolevulinate => Porphobilinogen. 2 5-Aminolevulinate <=> Porphobilinogen + 2 H2O (R00036, EC 4.2.1.24). Catalysed by porphobilinogen synthase: Theco_2570.
5. Porphobilinogen => Hydroxymethylbilane. 4 Porphobilinogen + H2O <=> Hydroxymethylbilane + 4 Ammonia (R00084, EC 2.5.1.61). Catalysed by hydroxymethylbilane synthase: Theco_2572.
6. Hydroxymethylbilane => Uroporphyrinogen III. Hydroxymethylbilane <=> Uroporphyrinogen III + H2O (R03165, EC 4.2.1.75). Catalysed by uroporphyrinogen-III synthase: Theco_2964; uroporphyrinogen III methyltransferase / synthase: Theco_2571.
7. Uroporphyrinogen III => Coproporphyrinogen III. Uroporphyrinogen III <=> Coproporphyrinogen III + 4 CO2 (R03197, EC 4.1.1.37). Catalysed by uroporphyrinogen decarboxylase: Theco_1402.
8. Coproporphyrinogen III => Protoporphyrinogen IX. Coproporphyrinogen III + 2 S-Adenosyl-L-methionine <=> Protoporphyrinogen IX + 2 CO2 + 2 L-Methionine + 2 5'-Deoxyadenosine (R06895, EC 1.3.98.3). Catalysed by oxygen-independent coproporphyrinogen III oxidase: Theco_2502.
9. Protoporphyrinogen IX => Protoporphyrin. Protoporphyrinogen IX + 3 Oxygen <=> Protoporphyrin + 3 Hydrogen peroxide (R03222, EC 1.3.3.4). Catalysed by protoporphyrinogen/coproporphyrinogen III oxidase: Theco_1404.
10. Protoporphyrin => Heme. Protoporphyrin + Fe2+ <=> Heme + 2 H+ (R00310, EC 4.98.1.1). Catalysed by protoporphyrin/coproporphyrin ferrochelatase: Theco_1403.

## Heme biosynthesis, bacteria, glutamyl-tRNA => coproporphyrin III => heme (module M00926, complete in this genome)
1. L-Glutamyl-tRNA(Glu) => (S)-4-Amino-5-oxopentanoate. Reaction R04109 (Theco_2575), as in step 2 of module M00121.
2. (S)-4-Amino-5-oxopentanoate => 5-Aminolevulinate. Reaction R02272 (Theco_2568, Theco_3153), as in step 3 of module M00121.
3. 5-Aminolevulinate => Porphobilinogen. Reaction R00036 (Theco_2570), as in step 4 of module M00121.
4. Porphobilinogen => Hydroxymethylbilane. Reaction R00084 (Theco_2572), as in step 5 of module M00121.
5. Hydroxymethylbilane => Uroporphyrinogen III. Reaction R03165 (Theco_2964, Theco_2571), as in step 6 of module M00121.
6. Uroporphyrinogen III => Coproporphyrinogen III. Reaction R03197 (Theco_1402), as in step 7 of module M00121.
7. Coproporphyrinogen III => Coproporphyrin III. Coproporphyrinogen III + 3 Oxygen <=> Coproporphyrin III + 3 Hydrogen peroxide (R04178, EC 1.3.3.15). Catalysed by protoporphyrinogen/coproporphyrinogen III oxidase: Theco_1404.
8. Coproporphyrin III => Fe-coproporphyrin III. Fe-coproporphyrin III + 2 H+ <=> Coproporphyrin III + Fe2+ (R11329, EC 4.99.1.9). Catalysed by protoporphyrin/coproporphyrin ferrochelatase: Theco_1403.
9. Fe-coproporphyrin III => Heme. Fe-coproporphyrin III + 2 Hydrogen peroxide <=> Heme + 2 CO2 + 4 H2O (R11522, EC 1.3.98.5). Catalysed by hydrogen peroxide-dependent heme synthase: Theco_2742.

## Siroheme biosynthesis, glutamyl-tRNA => siroheme (module M00846, partly present)
1. L-Glutamyl-tRNA(Glu) => (S)-4-Amino-5-oxopentanoate. Reaction R04109 (Theco_2575), as in step 2 of module M00121.
2. (S)-4-Amino-5-oxopentanoate => 5-Aminolevulinate. Reaction R02272 (Theco_2568, Theco_3153), as in step 3 of module M00121.
3. 5-Aminolevulinate => Porphobilinogen. Reaction R00036 (Theco_2570), as in step 4 of module M00121.
4. Porphobilinogen => Hydroxymethylbilane. Reaction R00084 (Theco_2572), as in step 5 of module M00121.
5. Hydroxymethylbilane => Uroporphyrinogen III. Reaction R03165 (Theco_2964, Theco_2571), as in step 6 of module M00121.
6. Uroporphyrinogen III => Precorrin 2. 2 S-Adenosyl-L-methionine + Uroporphyrinogen III <=> 2 S-Adenosyl-L-homocysteine + Precorrin 2 (R03194, EC 2.1.1.107). Catalysed by uroporphyrin-III C-methyltransferase: Theco_2969; uroporphyrinogen III methyltransferase / synthase: Theco_2571.
7. Precorrin 2 => Sirohydrochlorin. Precorrin 2 + NAD+ <=> Sirohydrochlorin + NADH + H+ (R03947, EC 1.3.1.76). Catalysed by precorrin-2 dehydrogenase: Theco_2573.
8. Sirohydrochlorin => Siroheme. Reaction R02864. No gene is listed for this step.

## Cobalamin biosynthesis, cobyrinate a,c-diamide => cobalamin (module M00122, partly present)
1. Cob(II)yrinate a,c diamide => Adenosyl cobyrinate a,c diamide. 2 ATP + 2 Cob(II)yrinate a,c diamide + [Reduced NADPH---hemoprotein reductase] <=> 2 Triphosphate + 2 Adenosyl cobyrinate a,c diamide + [Oxidized NADPH---hemoprotein reductase] (R12184, EC 2.5.1.17). Catalysed by cob(I)alamin adenosyltransferase: Theco_1118.
2. Adenosyl cobyrinate a,c diamide => Adenosyl cobyrinate hexaamide. Reaction R05225. No gene is listed for this step.
3. Adenosyl cobyrinate hexaamide => Adenosyl cobinamide. Reaction R07302. No gene is listed for this step.
4. Adenosyl cobinamide => Adenosyl cobinamide phosphate. Adenosyl cobinamide + ATP <=> Adenosyl cobinamide phosphate + ADP (R05221, EC 2.7.1.156). Catalysed by adenosylcobinamide kinase / adenosylcobinamide-phosphate guanylyltransferase: Theco_1579. Alternatively: Adenosyl cobinamide + GTP <=> Adenosyl cobinamide phosphate + GDP (R06558, EC 2.7.1.156). Catalysed by adenosylcobinamide kinase / adenosylcobinamide-phosphate guanylyltransferase: Theco_1579.
5. Adenosyl cobinamide phosphate => Adenosine-GDP-cobinamide. Adenosyl cobinamide phosphate + GTP <=> Adenosine-GDP-cobinamide + Diphosphate (R05222, EC 2.7.7.62). Catalysed by adenosylcobinamide kinase / adenosylcobinamide-phosphate guanylyltransferase: Theco_1579.
6. New starting compound: Dimethylbenzimidazole => N1-(5-Phospho-alpha-D-ribosyl)-5,6-dimethylbenzimidazole. Nicotinate D-ribonucleotide + Dimethylbenzimidazole <=> Nicotinate + N1-(5-Phospho-alpha-D-ribosyl)-5,6-dimethylbenzimidazole + H+ (R04148, EC 2.4.2.21). Catalysed by nicotinate-nucleotide--dimethylbenzimidazole phosphoribosyltransferase: Theco_1578.
7. N1-(5-Phospho-alpha-D-ribosyl)-5,6-dimethylbenzimidazole => alpha-Ribazole. Reaction R04594. No gene is listed for this step.
8. Adenosine-GDP-cobinamide + alpha-Ribazole => Cobamide coenzyme. Cobamide coenzyme + GMP <=> Adenosine-GDP-cobinamide + alpha-Ribazole (R05223, EC 2.7.8.26). Catalysed by adenosylcobinamide-GDP ribazoletransferase: Theco_1580.

## Further reactions
Cob(I)yrinate a,c diamide => Adenosyl cobyrinate a,c diamide. Cob(I)yrinate a,c diamide + ATP <=> Adenosyl cobyrinate a,c diamide + Triphosphate (R05220, EC 2.5.1.17). Catalysed by cob(I)alamin adenosyltransferase: Theco_1118.
Uroporphyrinogen I => Coproporphyrinogen I. Uroporphyrinogen I <=> Coproporphyrinogen I + 4 CO2 (R04972, EC 4.1.1.37). Catalysed by uroporphyrinogen decarboxylase: Theco_1402.
Bilirubin beta-diglucuronide => D-Urobilinogen. Bilirubin beta-diglucuronide + 2 H2O + 3 Reduced acceptor <=> D-Urobilinogen + 2 D-Glucuronate + 3 Acceptor (R04979, EC 3.2.1.31). Catalysed by beta-glucuronidase: Theco_2958.
Heme => Heme O. Heme + H2O + trans,trans-Farnesyl diphosphate <=> Heme O + Diphosphate (R07411, EC 2.5.1.141). Catalysed by heme o synthase: Theco_0842.
Heme O => Heme A. Heme O + H2O + 2 Acceptor <=> Heme A + 2 Reduced acceptor (R07412, EC 1.17.99.9). Catalysed by heme a synthase: Theco_0867.
Cob(I)alamin => Cobamide coenzyme. ATP + Cob(I)alamin <=> Triphosphate + Cobamide coenzyme (R01492, EC 2.5.1.17). Catalysed by cob(I)alamin adenosyltransferase: Theco_1118.
Cobinamide => Adenosyl cobinamide. ATP + Cobinamide <=> Triphosphate + Adenosyl cobinamide (R07268, EC 2.5.1.17). Catalysed by cob(I)alamin adenosyltransferase: Theco_1118.

## Compounds on the reference map, across all species
L-Glutamate; Heme; Glycine; L-Threonine; Cobamide coenzyme; 5-Aminolevulinate; Bilirubin; Biliverdin; Cytochrome c; Cob(II)alamin; Siroheme; Cob(I)alamin; Porphobilinogen; Aquacob(III)alamin; Hydroxymethylbilane; Uroporphyrinogen III; Protoporphyrinogen IX; Hemoglobin; Chlorophyllide; Protoporphyrin; Precorrin 2; Uroporphyrin III; 4,5-Dioxopentanoate; Cyanocobalamin; Protochlorophyllide; L-Glutamyl-tRNA(Glu); Transferrin[Fe(II)]2; Dimethylbenzimidazole; Transferrin[Fe(III)]2; (R)-1-Aminopropan-2-ol; Coproporphyrinogen III; Aminoimidazole ribotide; Magnesium protoporphyrin; (S)-4-Amino-5-oxopentanoate; D-1-Aminopropan-2-ol O-phosphate; Magnesium protoporphyrin monomethyl ester; N1-(5-Phospho-alpha-D-ribosyl)-5,6-dimethylbenzimidazole; Chlorophyll a; Chlorophyll b; Uroporphyrinogen I; Uroporphyrin I; Coproporphyrinogen I; Coproporphyrin I; Coproporphyrin III; Precorrin 3A; Cobyrinate; Cobinamide; alpha-Ribazole; Coenzyme F430; Sirohydrochlorin; Apoferritin; Apotransferrin; Oxyhemoglobin; Myoglobin; Cytochrome a; Catalase; Peroxidase; (3Z)-Phycocyanobilin; Bilirubin beta-diglucuronide; L-Urobilinogen; I-Urobilinogen; D-Urobilinogen; L-Urobilin; Urobilin; D-Urobilin; Pheophytin a; Bacteriopheophytin; (3Z)-Phycoerythrobilin; (3Z)-Phytochromobilin; Precorrin 6Y; Precorrin 6X; Hydrogenobyrinate; Precorrin 3B; Precorrin 4; Precorrin 8X; Precorrin 5; Hydrogenobyrinate a,c diamide; Cob(II)yrinate a,c diamide; Cob(I)yrinate a,c diamide; Adenosyl cobyrinate a,c diamide; Adenosyl cobyrinate hexaamide; Adenosyl cobinamide; Adenosyl cobinamide phosphate; Adenosine-GDP-cobinamide; Bacteriochlorophyll a; Bacteriochlorophyll b; Cobalt-sirohydrochlorin; Cobalt-precorrin 4; Cobalt-precorrin 6; Cobalt-dihydro-precorrin 6; Cobalt-precorrin 8; 15,16-Dihydrobiliverdin; 13(1)-Hydroxy-magnesium-protoporphyrin IX 13-monomethyl ester; 13(1)-Oxo-magnesium-protoporphyrin IX 13-monomethyl ester; Divinylprotochlorophyllide; Divinyl chlorophyllide a; Divinylchlorophyll a; Zn-Bacteriochlorophyll a; L-Threonine O-3-phosphate; Fe2+; Fe3+; Heme A; Heme O; Cobalt-precorrin 5A; Cobalt-precorrin 5B; Cobalt-precorrin 7; 7(1)-Hydroxychlorophyllide a; Chlorophyllide b; Cobalt-factor III; Pheophorbide a; Red chlorophyll catabolite; Pyropheophorbide a; Primary fluorescent chlorophyll catabolite; 7(1)-Hydroxychlorophyll a; 3-Vinylbacteriochlorophyllide a; 3-Hydroxyethylbacteriochlorophyllide a; 3-Hydroxyethylchlorophyllide a; Bacteriochlorophyllide a; Bacteriochlorophyllide b; 8-Ethyl-12-methyl-3-vinylbacteriochlorophyllide d; Bacteriochlorophyllide d; Bacteriochlorophyllide c; Bacteriochlorophyll d; Bacteriochlorophyll c; Ferritin; 5-Oxo-delta-bilirubin; Geranylgeranyl bacteriochlorophyllide a; Fe-coproporphyrin III; 8,12-Diethyl-3-vinylbacteriochlorophyllide d; 12-Ethyl-8-propyl-3-vinylbacteriochlorophyllide d; 12-Ethyl-8-isobutyl-3-vinylbacteriochlorophyllide d; 8-Ethyl-12-methylbacteriochlorophyllide d; 8,12-Diethylbacteriochlorophyllide d; 12-Ethyl-8-propylbacteriochlorophyllide d; 12-Ethyl-8-isobutylbacteriochlorophyllide d; Geranylgeranyl bacteriochlorophyllide b; Nickel-sirohydrochlorin; Nickel-sirohydrochlorin a,c-diamide; 15,17(3)-Seco-F430-17(3)-acid; Bacteriochlorophyllide e; Biliverdin-IX-delta; Biliverdin-IX-beta; 5-Hydroxybenzimidazole; 12,18-Didecarboxysiroheme; Dihydro-heme d1; Heme d1; 5-Methoxybenzimidazole; 5-Methoxy-6-methylbenzimidazole

## Modules complete in this genome
Heme biosynthesis, plants and bacteria, glutamate => heme (M00121)
Heme biosynthesis, bacteria, glutamyl-tRNA => coproporphyrin III => heme (M00926)

## Related pathways
Purine metabolism; Alanine, aspartate and glutamate metabolism; Glycine, serine and threonine metabolism; Riboflavin metabolism
